# Ether lipid metabolism - Ottowia testudinis
KEGG pathway otd00565
Organism: Ottowia testudinis (Prokaryotes > Bacteria > Betaproteobacteria > Ottowia)
The steps and any description are KEGG's general ones. This genome's genes are matched to them by orthology.
Class: Metabolism > Lipid metabolism

[Genes]
* J1M35_02065: phospholipase
